# Benzoate degradation - Pseudomonas umsongensis
KEGG pathway pum00362
Organism: Pseudomonas umsongensis (Prokaryotes > Bacteria > other Gammaproteobacteria > Pseudomonas)
Genes are placed on KEGG's reference pathway by orthology. The organism may not use every step.
Class: Metabolism > Xenobiotics biodegradation and metabolism

Catechol ortho-cleavage, catechol => 3-oxoadipate (module M00568, complete in this genome)
1. Catechol => cis,cis-Muconate. Catechol + Oxygen <=> cis,cis-Muconate (R00817, EC 1.13.11.1). Catalysed by catechol 1,2-dioxygenase: catA (HGP31_18615).
2. cis,cis-Muconate <=> (S)-5-Oxo-2,5-dihydrofuran-2-acetate (R06989, EC 5.5.1.1). Catalysed by muconate cycloisomerase: HGP31_18625.
3. (S)-5-Oxo-2,5-dihydrofuran-2-acetate <=> 2-Oxo-2,3-dihydrofuran-5-acetate (R06990, EC 5.3.3.4). Catalysed by muconolactone D-isomerase: catC (HGP31_18620).
4. 2-Oxo-2,3-dihydrofuran-5-acetate => 3-Oxoadipate. 2-Oxo-2,3-dihydrofuran-5-acetate + H2O <=> 3-Oxoadipate (R02991, EC 3.1.1.24). Catalysed by 3-oxoadipate enol-lactonase: pcaD (HGP31_06895), HGP31_07715.

Benzene degradation, benzene => catechol (module M00548, complete in this genome)
1. Benzene => Phenol. Benzene + Oxygen + NADH + H+ <=> Phenol + NAD+ + H2O (R10042, EC 1.14.13.244). Catalysed by phenol/toluene 2-monooxygenase (NADH) P3/A3: HGP31_14980; phenol/toluene 2-monooxygenase (NADH) P1/A1: HGP31_14970; phenol/toluene 2-monooxygenase (NADH) P2/A2: HGP31_14975; phenol/toluene 2-monooxygenase (NADH) P4/A4: HGP31_14985; phenol/toluene 2-monooxygenase (NADH) P5/A5: HGP31_14990; phenol/toluene 2-monooxygenase (NADH) P0/A0: HGP31_14965.
2. Phenol => Catechol. Phenol + Oxygen + NADH + H+ <=> Catechol + NAD+ + H2O (R10043, EC 1.14.13.244). Catalysed by phenol/toluene 2-monooxygenase (NADH) P3/A3: HGP31_14980; phenol/toluene 2-monooxygenase (NADH) P1/A1: HGP31_14970; phenol/toluene 2-monooxygenase (NADH) P2/A2: HGP31_14975; phenol/toluene 2-monooxygenase (NADH) P4/A4: HGP31_14985; phenol/toluene 2-monooxygenase (NADH) P5/A5: HGP31_14990; phenol/toluene 2-monooxygenase (NADH) P0/A0: HGP31_14965.

Further reactions
* Cyclohexane-1-carboxylate => trans-4-Hydroxycyclohexanecarboxylate. Cyclohexane-1-carboxylate + 2 Reduced ferredoxin + Oxygen + 2 H+ <=> trans-4-Hydroxycyclohexanecarboxylate + 2 Oxidized ferredoxin + H2O (R13327, EC 1.14.15.40). Catalysed by 3-phenylpropionate/trans-cinnamate dioxygenase ferredoxin reductase component: HGP31_19035; ferredoxin, 2Fe-2S: fdx (HGP31_05350), HGP31_19030.
* 2-Hydroxy-2,4-pentadienoate => 4-Hydroxy-2-oxopentanoate. 2-Hydroxy-2,4-pentadienoate + H2O <=> 4-Hydroxy-2-oxopentanoate (R02601, EC 4.2.1.80). Catalysed by 2-keto-4-pentenoate hydratase: HGP31_11975; 2-oxopent-4-enoate/cis-2-oxohex-4-enoate hydratase: HGP31_20760.
* 4-Hydroxy-2-oxopentanoate => Acetaldehyde + Pyruvate. Acetaldehyde + Pyruvate <=> 4-Hydroxy-2-oxopentanoate (R00750, EC 4.1.3.39). Catalysed by 4-hydroxy-2-oxovalerate/4-hydroxy-2-oxohexanoate aldolase: dmpG (HGP31_20770).
* Acetaldehyde <=> Acetyl-CoA. Acetaldehyde + CoA + NAD+ <=> Acetyl-CoA + NADH + H+ (R00228, EC 1.2.1.10). Catalysed by acetaldehyde/propanal dehydrogenase: HGP31_20765.
* 2-Hydroxymuconate <=> gamma-Oxalocrotonate (R03966, EC 5.3.2.6). Catalysed by 4-oxalocrotonate tautomerase: HGP31_01765, HGP31_27230.
* Benzene-1,2,4-triol => 3-Hydroxy-cis,cis-muconate. Benzene-1,2,4-triol + Oxygen <=> 3-Hydroxy-cis,cis-muconate (R04061, EC 1.13.11.37). Catalysed by hydroxyquinol 1,2-dioxygenase: HGP31_15790.
* 2-Maleylacetate => 3-Oxoadipate. 3-Oxoadipate + NAD+ <=> 2-Maleylacetate + NADH + H+ (R02988, EC 1.3.1.32). Catalysed by maleylacetate reductase: HGP31_15795.
* 3-Oxoadipate => 3-Oxoadipyl-CoA. Succinyl-CoA + 3-Oxoadipate <=> Succinate + 3-Oxoadipyl-CoA (R02990, EC 2.8.3.6). Catalysed by 3-oxoadipate CoA-transferase, alpha subunit: HGP31_15065; 3-oxoadipate CoA-transferase, beta subunit: HGP31_15060.
* 3-Oxoadipyl-CoA => Succinyl-CoA + Acetyl-CoA. Succinyl-CoA + Acetyl-CoA <=> CoA + 3-Oxoadipyl-CoA (R00829, EC 2.3.1.16, 2.3.1.174). Catalysed by acetyl-CoA acyltransferase: fadA (HGP31_09400), HGP31_18925, HGP31_23645, HGP31_19370, HGP31_20640, HGP31_20660; 3-oxoadipyl-CoA thiolase: pcaF (HGP31_21925), pcaF (HGP31_06870).
* 2-Maleylacetate => 3-Oxoadipate. 3-Oxoadipate + NADP+ <=> 2-Maleylacetate + NADPH + H+ (R02989, EC 1.3.1.32). Catalysed by maleylacetate reductase: HGP31_15795.
* 3,4-Dihydroxybenzoate => 3-Carboxy-cis,cis-muconate. 3,4-Dihydroxybenzoate + Oxygen <=> 3-Carboxy-cis,cis-muconate (R01631, EC 1.13.11.3). Catalysed by protocatechuate 3,4-dioxygenase, alpha subunit: pcaG (HGP31_06880), pcaG (HGP31_09930); protocatechuate 3,4-dioxygenase, beta subunit: pcaH (HGP31_06875), pcaH (HGP31_09935).
* 3-Carboxy-cis,cis-muconate => 2-Carboxy-2,5-dihydro-5-oxofuran-2-acetate. 2-Carboxy-2,5-dihydro-5-oxofuran-2-acetate <=> 3-Carboxy-cis,cis-muconate (R03307, EC 5.5.1.2). Catalysed by 3-carboxy-cis,cis-muconate cycloisomerase: HGP31_06890.
* 2-Carboxy-2,5-dihydro-5-oxofuran-2-acetate <=> 2-Oxo-2,3-dihydrofuran-5-acetate. 2-Carboxy-2,5-dihydro-5-oxofuran-2-acetate <=> 2-Oxo-2,3-dihydrofuran-5-acetate + CO2 (R03470, EC 4.1.1.44). Catalysed by 4-carboxymuconolactone decarboxylase: HGP31_04370, pcaC (HGP31_06900), HGP31_12995.
* 4-Hydroxybenzoate <=> 3,4-Dihydroxybenzoate. 4-Hydroxybenzoate + Oxygen + NADPH + H+ <=> 3,4-Dihydroxybenzoate + NADP+ + H2O (R01298, EC 1.14.13.2). Catalysed by p-hydroxybenzoate 3-monooxygenase: pobA (HGP31_12090).
* 4-Hydroxybenzoyl-CoA => 4-Hydroxybenzoate. 4-Hydroxybenzoyl-CoA + H2O <=> 4-Hydroxybenzoate + CoA (R01301, EC 3.1.2.23). Catalysed by 4-hydroxybenzoyl-CoA thioesterase: ybgC (HGP31_24925).
* 3-Hydroxypimeloyl-CoA => 3-Oxopimeloyl-CoA. 3-Hydroxypimeloyl-CoA + NAD+ <=> 3-Oxopimeloyl-CoA + NADH + H+ (R05305, EC 1.1.1.35). Catalysed by 3-hydroxyacyl-CoA dehydrogenase / enoyl-CoA hydratase / 3-hydroxybutyryl-CoA epimerase: HGP31_23025; 3-hydroxyacyl-CoA dehydrogenase / enoyl-CoA hydratase / 3-hydroxybutyryl-CoA epimerase / enoyl-CoA isomerase: fadB (HGP31_09395); 3-hydroxyacyl-CoA dehydrogenase: HGP31_13725, HGP31_19375.
* 3-Oxopimeloyl-CoA => Glutaryl-CoA. 3-Oxopimeloyl-CoA + CoA <=> Glutaryl-CoA + Acetyl-CoA (R05586, EC 2.3.1.16). Catalysed by acetyl-CoA acyltransferase: fadA, HGP31_18925, HGP31_23645, HGP31_19370, HGP31_20640, HGP31_20660.
* Glutaryl-CoA => Crotonoyl-CoA. Glutaryl-CoA + Electron-transferring flavoprotein <=> Crotonoyl-CoA + Reduced electron-transferring flavoprotein + CO2 (R02488, EC 1.3.8.6). Catalysed by glutaryl-CoA dehydrogenase: HGP31_01135.
* Crotonoyl-CoA => (S)-3-Hydroxybutanoyl-CoA. (S)-3-Hydroxybutanoyl-CoA <=> Crotonoyl-CoA + H2O (R03026, EC 4.2.1.17). Catalysed by enoyl-CoA hydratase: HGP31_21905, HGP31_16025, HGP31_20945; 3-hydroxyacyl-CoA dehydrogenase / enoyl-CoA hydratase / 3-hydroxybutyryl-CoA epimerase: HGP31_23025; 3-hydroxyacyl-CoA dehydrogenase / enoyl-CoA hydratase / 3-hydroxybutyryl-CoA epimerase / enoyl-CoA isomerase: fadB.
* (S)-3-Hydroxybutanoyl-CoA => Acetoacetyl-CoA. (S)-3-Hydroxybutanoyl-CoA + NADP+ <=> Acetoacetyl-CoA + NADPH + H+ (R01976, EC 1.1.1.157). Catalysed by 3-hydroxybutyryl-CoA dehydrogenase: HGP31_10750, HGP31_12225, HGP31_18930, paaC (HGP31_21915).
* Acetoacetyl-CoA => Acetyl-CoA. 2 Acetyl-CoA <=> CoA + Acetoacetyl-CoA (R00238, EC 2.3.1.16, 2.3.1.9). Catalysed by acetyl-CoA C-acetyltransferase: HGP31_03530, HGP31_12675, HGP31_16035, HGP31_19370, HGP31_20640, HGP31_20660, HGP31_22000, HGP31_22980, HGP31_23030; acetyl-CoA acyltransferase: fadA, HGP31_18925, HGP31_23645, HGP31_19370, HGP31_20640, HGP31_20660.
* Benzoate => (1R,6S)-1,6-Dihydroxycyclohexa-2,4-diene-1-carboxylate. Benzoate + NADH + H+ + Oxygen <=> (1R,6S)-1,6-Dihydroxycyclohexa-2,4-diene-1-carboxylate + NAD+ (R05621, EC 1.14.12.10). Catalysed by benzoate/toluate 1,2-dioxygenase subunit alpha: benA (HGP31_18605); benzoate/toluate 1,2-dioxygenase subunit beta: benB (HGP31_18600); benzoate/toluate 1,2-dioxygenase reductase component: HGP31_18595.
* (1R,6S)-1,6-Dihydroxycyclohexa-2,4-diene-1-carboxylate => Catechol. (1R,6S)-1,6-Dihydroxycyclohexa-2,4-diene-1-carboxylate + NAD+ <=> Catechol + NADH + CO2 + H+ (R00813, EC 1.3.1.25). Catalysed by dihydroxycyclohexadiene carboxylate dehydrogenase: HGP31_18590.
* Benzoate => (1R,6S)-1,6-Dihydroxycyclohexa-2,4-diene-1-carboxylate. Benzoate + NADPH + H+ + Oxygen <=> (1R,6S)-1,6-Dihydroxycyclohexa-2,4-diene-1-carboxylate + NADP+ (R05622, EC 1.14.12.10). Catalysed by benzoate/toluate 1,2-dioxygenase subunit alpha: benA; benzoate/toluate 1,2-dioxygenase subunit beta: benB; benzoate/toluate 1,2-dioxygenase reductase component: HGP31_18595.

Compounds on the reference map, across all species
Pyruvate; Acetyl-CoA; Oxaloacetate; Acetaldehyde; Catechol; Succinyl-CoA; Phenol; 4-Hydroxybenzoate; Benzoate; 2,3-Dihydroxybenzoate; 3,4-Dihydroxybenzoate; Acetoacetyl-CoA; Benzoyl-CoA; Glutaryl-CoA; Hydroquinone; 3-Hydroxybenzoate; 2-Hydroxy-2,4-pentadienoate; 2,5-Dihydroxybenzoate; 2-Hydroxymuconate semialdehyde; 3-Oxoadipate; Crotonoyl-CoA; Pimeloyl-CoA; (S)-3-Hydroxybutanoyl-CoA; 3-Carboxy-cis,cis-muconate; 2-Carboxy-2,5-dihydro-5-oxofuran-2-acetate; Benzene; Resorcinol; 2-Maleylacetate; 3-Oxoadipyl-CoA; Glutaconyl-1-CoA; cis,cis-Muconate; 2-Hydroxymuconate; 4-Methoxybenzoate; Benzene-1,2,4-triol; 4-Hydroxybenzoyl-CoA; gamma-Oxalocrotonate; 2-Oxo-2,3-dihydrofuran-5-acetate; 4-Hydroxy-2-oxopentanoate; 2-Pyrone-4,6-dicarboxylate; 3-Hydroxy-cis,cis-muconate; 4-Oxocyclohexanecarboxylate; cis-1,2-Dihydrobenzene-1,2-diol; 4-Carboxy-4-hydroxy-2-oxoadipate; (1E,3E)-4-Hydroxybuta-1,3-diene-1,2,4-tricarboxylate; trans-4-Hydroxycyclohexanecarboxylate; (1E)-4-Oxobut-1-ene-1,2,4-tricarboxylate; 3-Carboxy-2-hydroxymuconate semialdehyde; 4-Carboxy-2-hydroxymuconate semialdehyde; 3-Carboxy-2,5-dihydro-5-oxofuran-2-acetate; 2-Hydroxy-2-hydropyrone-4,6-dicarboxylate; Parapyruvate; 4-Methylene-2-oxoglutarate; (1R,6S)-1,6-Dihydroxycyclohexa-2,4-diene-1-carboxylate; Cyclohexa-1,5-diene-1-carbonyl-CoA; 2-Aminobenzenesulfonate; 3-Sulfocatechol; 3-Hydroxypimeloyl-CoA; 3-Oxopimeloyl-CoA; 6-Carboxyhex-2-enoyl-CoA; 6-Hydroxycyclohex-1-ene-1-carbonyl-CoA; Cyclohexa-2,5-diene-1-carbonyl-CoA; Cyclohexa-1,4-diene-1-carbonyl-CoA; Cyclohex-1-ene-1-carbonyl-CoA; 2-Hydroxycyclohexane-1-carbonyl-CoA; 2-Oxocyclohexane-1-carbonyl-CoA; 6-Oxocyclohex-1-ene-1-carbonyl-CoA; Cyclohexane-1-carboxylate; Cyclohexane-1-carbonyl-CoA; 5-Carboxy-2-pentenoyl-CoA; (S)-5-Oxo-2,5-dihydrofuran-2-acetate; 3,4-Didehydroadipyl-CoA; 3,4-Didehydroadipyl-CoA semialdehyde; 2,3-Epoxy-2,3-dihydrobenzoyl-CoA; 2,6-Dihydroxybenzoate; cis-4-Hydroxycyclohexane-1-carboxylate; 4-Oxocyclohex-2-ene-1-carboxylate; 4-Oxocyclohex-2,5-dienecarboxylate

Modules complete in this genome
* Benzene degradation, benzene => catechol (M00548)
* Benzoate degradation, benzoate => catechol / methylbenzoate => methylcatechol (M00551)
* Catechol ortho-cleavage, catechol => 3-oxoadipate (M00568)

Related pathways
* Glycolysis / Gluconeogenesis; Citrate cycle (TCA cycle); Tyrosine metabolism; Phenylalanine metabolism; Chlorocyclohexane and chlorobenzene degradation; Aminobenzoate degradation; Folate biosynthesis
